EMBL GEMs Solibacillus silvestris DSM 12223: Folate Metabolism
Organism: Solibacillus silvestris DSM 12223
9 reactions and 11 genes.
The model file names no subsystems; reactions are grouped by the subsystem or pathway that their identifiers have in BiGG, VMH, KEGG or MetaCyc, so a group may be only a fragment of its pathway.

1. Alkaline phosphatase  Dihydroneopterin, EC 3.1.3.1
   2-Amino-4-hydroxy-6-(erythro-1,2,3-trihydroxypropyl)dihydropteridine triphosphate + 3 H2O → Dihydroneopterin + 2 H+ + 3 Phosphate  (cytosol)
   Genes: WP_008404124.1

2. Dihydrofolate reductase
   7,8-Dihydrofolate + Nicotinamide adenine dinucleotide phosphate ⇌ Nicotinamide adenine dinucleotide phosphate - reduced + Folate  (cytosol)
   Genes: WP_008407301.1

3. Formate-tetrahydrofolate ligase, EC 6.3.4.3
   ATP + Formate + 5,6,7,8-Tetrahydrofolate → 10-Formyltetrahydrofolate + ADP + Phosphate  (cytosol)
   Genes: WP_008404240.1

4. Methenyltetrahydrofolate cyclohydrolase, EC 3.5.4.9
   H2O + 5,10-Methenyltetrahydrofolate ⇌ 10-Formyltetrahydrofolate + H+  (cytosol)
   Genes: WP_008404240.1 or WP_008404732.1

5. Glycolaldehyde dehydrogenase, EC 1.2.1.21
   Glycolaldehyde + H2O + Nicotinamide adenine dinucleotide → Glycolate + 2 H+ + Nicotinamide adenine dinucleotide - reduced  (cytosol)
   Genes: WP_008403941.1 or WP_008404137.1 or WP_008404766.1 or WP_008405050.1

6. 2-amino-4-hydroxy-6-hydroxymethyldihydropteridine diphosphokinase
   ATP + 2 Amino 4 hydroxy 6 hydroxymethyl 7 8 dihydropteridine → AMP + H+ + 2 Amino 4 hydroxy 6 hydroxymethyl 7 8 dihydropteridine diphosphate  (cytosol)
   Genes: WP_008408245.1

7. Dihydropteroate synthase, EC 2.5.1.15
   4-Aminobenzoate + 2 Amino 4 hydroxy 6 hydroxymethyl 7 8 dihydropteridine diphosphate → Dihydropteroate + Diphosphate  (cytosol)
   Genes: WP_008408247.1

8. Methylenetetrahydrofolate dehydrogenase (NADP), EC 1.5.1.5
   5,10-Methylenetetrahydrofolate + Nicotinamide adenine dinucleotide phosphate ⇌ 5,10-Methenyltetrahydrofolate + Nicotinamide adenine dinucleotide phosphate - reduced  (cytosol)
   Genes: WP_008404240.1

9. 5 10 methylenetetrahydrofolatereductase  NADPH, EC 1.5.1.20
   2 H+ + 5,10-Methylenetetrahydrofolate + Nicotinamide adenine dinucleotide phosphate - reduced → 5-Methyltetrahydrofolate + Nicotinamide adenine dinucleotide phosphate  (cytosol)
   Genes: WP_008408494.1

Genes: WP_008404124.1, WP_008407301.1, WP_008408247.1, WP_008404240.1, WP_008403941.1, WP_008404137.1, WP_008404766.1, WP_008405050.1, WP_008408245.1, WP_008404732.1, WP_008408494.1